L-proline biosynthesis in Azohydromonas caseinilytica

Class: Amino-acid biosynthesis. Proteins placed by automatic annotation (unreviewed entries).

Sub-pathway: L-glutamate 5-semialdehyde from L-glutamate
Step 1 of 2: glutamate 5-kinase (EC 2.7.2.11). Genes: proB (HHL10_09410, A0A848F915)
  L-glutamate + ATP = L-glutamyl 5-phosphate + ADP [RHEA:14877]
Step 2 of 2: glutamate-5-semialdehyde dehydrogenase (EC 1.2.1.41). Genes: proA (HHL10_14660, A0A848FCU5)
  L-glutamate 5-semialdehyde + phosphate + NADP(+) = L-glutamyl 5-phosphate + NADPH + H(+) [RHEA:19541]

Sub-pathway: L-proline from L-glutamate 5-semialdehyde
Step 1 of 1: pyrroline-5-carboxylate reductase (EC 1.5.1.2). Genes: proC (HHL10_02745, A0A848F493)
  L-proline + NADP(+) = (S)-1-pyrroline-5-carboxylate + NADPH + 2 H(+) [RHEA:14109]
  L-proline + NAD(+) = (S)-1-pyrroline-5-carboxylate + NADH + 2 H(+) [RHEA:14105]
